Nucleotides and nucleic acids in Nonlabens spongiae JCM 13191
Subsystem of EMBL GEMs Nonlabens spongiae JCM 13191, a genome-scale metabolic model of Nonlabens spongiae JCM 13191. It holds 3 reactions and 3 genes.
The model file names no subsystems; reactions are grouped by the subsystem or pathway that their identifiers have in BiGG, VMH, KEGG or MetaCyc, so a group may be only a fragment of its pathway.

1. 3  nucleotidase  3  AMP, EC 3.1.3.6
   H2O + 3'-AMP -> Adenosine + Phosphate  (cytosol)
   Genes: WP_085766633.1

2. Deoxycytidine kinase, EC 2.7.1.145, 2.7.1.213, 2.7.1.74
   ATP + Deoxycytidine -> ADP + DCMP + H+  (cytosol)
   Genes: WP_085767130.1

3. Deoxyinosine kinase
   ATP + Deoxyinosine -> ADP + DIMP  (cytosol)
   Genes: WP_085766994.1

Genes: WP_085766633.1, WP_085767130.1, WP_085766994.1